Glutathione biosynthesis in Scaptodrosophila lebanonensis

Class: Sulfur metabolism. Proteins placed by automatic annotation (unreviewed entries).

Sub-pathway: glutathione from L-cysteine and L-glutamate
Step 1 of 2: glutamate--cysteine ligase (EC 6.3.2.2). Genes: LOC115629764 (A0A6J2U3Y0)
  L-cysteine + L-glutamate + ATP = gamma-L-glutamyl-L-cysteine + ADP + phosphate + H(+) [RHEA:13285]
Step 2 of 2: glutathione synthase (EC 6.3.2.3). Genes: LOC115626701 (A0A6J2TN08)
  gamma-L-glutamyl-L-cysteine + glycine + ATP = glutathione + ADP + phosphate + H(+) [RHEA:13557]

Not placed at a step:
Other members. Genes: LOC115621068 (A0A6J2T3A8)
